A6HNT5
Organism: Rattus norvegicus (translated from human by orthology)
Evidence: text mining, prediction, high-throughput screens or automatic expansion of pathway diagrams; not curated as such by hand
Identifier: A6HNT5

Text-mined or predicted regulation:
- Transcription factors without a cited paper, each regulates transcription of A6HNT5: A0A8I5ZMQ8, Foxa1, Gata2, Tfap2c [PAZAR, DoRothEA confidence D]; Fos [ENCODE-proximal, PAZAR, DoRothEA confidence D]; Nr3c1 [ENCODE-proximal]